CTP biosynthesis via de novo pathway in Lacicoccus alkaliphilus DSM 16010

Class: Pyrimidine metabolism. Proteins placed by automatic annotation (unreviewed entries).

Sub-pathway: UDP from UMP (UMPK route)
Step 1 of 1: UMP kinase (EC 2.7.4.22). Genes: pyrH (SAMN02745189_00694, A0A1M7C650)
  UMP + ATP = UDP + ADP [RHEA:24400]

Sub-pathway: CTP from UDP
Step 2 of 2: CTP synthase (glutamine hydrolyzing) (EC 6.3.4.2). Genes: pyrG (SAMN02745189_02071, A0A1M7IE77)
  UTP + L-glutamine + ATP + H2O = CTP + L-glutamate + ADP + phosphate + 2 H(+) [RHEA:26426]
  UTP + NH4(+) + ATP = CTP + ADP + phosphate + 2 H(+) [RHEA:16597]
  L-glutamine + H2O = L-glutamate + NH4(+) [RHEA:15889]
